Molybdopterin biosynthesis in Notiomystis cincta

Class: Cofactor biosynthesis. Proteins placed by automatic annotation (unreviewed entries).

Member: molybdopterin molybdotransferase (EC 2.10.1.1); molybdopterin adenylyltransferase (EC 2.7.7.75). Genes: Gphn (NOTCIN_R03129, A0A7K6VGZ9)
  adenylyl-molybdopterin + molybdate = Mo-molybdopterin + AMP + H(+) [RHEA:35047]
  molybdopterin + ATP + H(+) = adenylyl-molybdopterin + diphosphate [RHEA:31331]
Other members. Genes: Mocs1_0 (NOTCIN_R12387, A0A7K6VQG2)
